Organism: Pontibacillus litoralis JSM 072002. Proteins placed by automatic annotation (unreviewed entries).

Sub-pathway: acetyl-CoA from acetate
Step 1 of 2: acetate kinase (EC 2.7.2.1). Genes: ackA (N784_02000, A0A0A5GD44)
  acetate + ATP = acetyl phosphate + ADP [RHEA:11352]

Pathway: acetyl-CoA biosynthesis (metabolic intermediate biosynthesis) in Pontibacillus litoralis JSM 072002.
